Selenocysteinyl-tRNA(Sec) biosynthesis in Caldicellulosiruptor kronotskyensis 2002

Class: Aminoacyl-tRNA biosynthesis. Proteins placed by automatic annotation (unreviewed entries).

Sub-pathway: L-seryl-tRNA(Sec) from L-serine and tRNA(Sec)
Step 1 of 1: serine--tRNA ligase (EC 6.1.1.11). Genes: serS (Calkro_1782, E4SFV6)
  tRNA(Ser) + L-serine + ATP = L-seryl-tRNA(Ser) + AMP + diphosphate + H(+) [RHEA:12292]
  tRNA(Sec) + L-serine + ATP = L-seryl-tRNA(Sec) + AMP + diphosphate + H(+) [RHEA:42580]
